Toll and Imd signaling pathway - Lethenteron reissneri (Far Eastern brook lamprey)
KEGG pathway lrj04624
Organism: Lethenteron reissneri (Far Eastern brook lamprey) (Eukaryotes > Animals > other Vertebrates > Jawless fishes)
Derived from the reference map by orthology, which does not show that the pathway is active here.
Class: Organismal Systems > Immune system

## Interactions and regulation (reference wiring, genes placed by orthology)
- Key: -> activation, -| inhibition, => induced expression, =| repressed expression, --- binding, -+- dissociation, ..> indirect effect, -/- lost interaction, ... state change.
- IRAK4 --- MYD88; 133356798 [IRAK1]
- 133346585 [DUOX] -> Hydrogen peroxide
- 133349494 [P38]/133349495 [P38]/133356460 [P38] -> 133344279 [ATF2] (phosphorylation)
- 133341867 [UBE2D]/133350520 [UBE2D]/133354455 [UBE2D] --- 133340426 [UBE2V]; 133362404 [BIRC2_3]/133362723 [BIRC2_3]
- 133340426 [UBE2V] --- 133349406 [UBE2N]/133355495 [UBE2N]
- 133362404 [BIRC2_3]/133362723 [BIRC2_3] --- 133349406 [UBE2N]/133355495 [UBE2N]
- MAP3K7 -> MAP2K7 (phosphorylation)
- MAP3K7 --- TAB2
- MAP2K7 -> 133350571 [JNK]/133354536 [JNK] (phosphorylation)
- IKBKB -> 133354555 [NFKB1] (phosphorylation)
- FAF1 -| 133354555 [NFKB1]

## Genes
- 133354555: nuclear factor NF-kappa-B p105 subunit [K02580]
- 133343379: F-box and WD-40 domain protein 1/11 [K03362]
- TAB2 (133351950): TAK1-binding protein 2 [K04404]
- MAP3K7 (133352684): mitogen-activated protein kinase kinase kinase 7 isoform X1 [K04427; EC 2.7.11.25]
- MAP3K4 (133356999): mitogen-activated protein kinase kinase kinase 4 [K04428; EC 2.7.11.25]
- MAP2K7 (133348675): dual specificity mitogen-activated protein kinase kinase 7 isoform X1 [K04431; EC 2.7.12.2]
- 133350571: mitogen-activated protein kinase 8 isoform X1 [K04440; EC 2.7.11.24]
- 133354536: mitogen-activated protein kinase 8-like isoform X1 [K04440; EC 2.7.11.24]
- 133349494: mitogen-activated protein kinase 12-like [K04441; EC 2.7.11.24]
- 133349495: mitogen-activated protein kinase 14-like isoform X1 [K04441; EC 2.7.11.24]
- 133356460: mitogen-activated protein kinase 14-like [K04441; EC 2.7.11.24]
- 133346493: transcription factor AP-1 [K04448]
- 133352083: transcription factor AP-1 [K04448]
- 133344279: cyclic AMP-dependent transcription factor ATF-7-like [K04450]
- MYD88 (133358203): myeloid differentiation primary response protein MyD88 [K04729]
- 133356798: interleukin-1 receptor-associated kinase 3-like isoform X1 [K04730; EC 2.7.11.1]
- IRAK4 (133351591): interleukin-1 receptor-associated kinase 4 [K04733; EC 2.7.11.1]
- 133341867: ubiquitin-conjugating enzyme E2 D2 [K06689; EC 2.3.2.23]
- 133350520: ubiquitin-conjugating enzyme E2 D2 [K06689; EC 2.3.2.23]
- 133354455: ubiquitin-conjugating enzyme E2 D2-like isoform X1 [K06689; EC 2.3.2.23]
- IKBKB (133341906): inhibitor of nuclear factor kappa-B kinase subunit beta isoform X1 [K07209; EC 2.7.11.10]
- 133342285: c-Rel proto-oncogene protein [K09254]
- REL (133347362): c-Rel proto-oncogene protein [K09254]
- 133341979: ankyrin-3-like [K09255]
- 133354331: LOW QUALITY PROTEIN: ankyrin-2-like [K09255]
- 133349406: ubiquitin-conjugating enzyme E2 N-like [K10580; EC 2.3.2.23]
- 133355495: ubiquitin-conjugating enzyme E2 N [K10580; EC 2.3.2.23]
- 133340426: ubiquitin-conjugating enzyme E2 variant [K10704]
- 133346585: LOW QUALITY PROTEIN: dual oxidase 1-like [K13411; EC 1.6.3.1, 1.11.1.-]
- 133362404: baculoviral IAP repeat-containing protein 2/3 [K16060]
- 133362723: baculoviral IAP repeat-containing protein 2/3 [K16060]
- FAF1 (133346556): FAS-associated factor 1 [K20703]
